Phosphatidylinositol signaling pathway in Rhinoptilus africanus

Class: Signal transduction. Proteins placed by automatic annotation (unreviewed entries).

Member. Genes: Inpp4a (RHIAFR_R00745, A0A7L1J3Z5)
  1D-myo-inositol 3,4-bisphosphate + H2O = 1D-myo-inositol 3-phosphate + phosphate [RHEA:43388]
  1D-myo-inositol 1,3,4-trisphosphate + H2O = 1D-myo-inositol 1,3-bisphosphate + phosphate [RHEA:43392]
